Methane metabolism in Clostridium cf. saccharolyticum K10
Subsystem of Path2Models BMID000000142265, a genome-scale metabolic model of Clostridium cf. saccharolyticum K10. It holds 14 reactions and 24 genes.
The model assigns no subsystems; reactions are grouped by the KEGG pathway of their KEGG reaction, so a group may be only a fragment of its pathway. Arrows are two-way because the pipeline did not curate directions.

1. D-fructose-1,6-bisphosphate D-glyceraldehyde-3-phosphate-lyase (glycerone-phosphate-forming), EC 4.1.2.13
   D-fructofuranose 1,6-bisphosphate(4-) <-> D-glyceraldehyde 3-phosphate + glycerone phosphate  (intracellular)
   Genes: CLS_13710

2. ATP:glycerone phosphotransferase, EC 2.7.1.29
   H(+) + ADP + glycerone phosphate <-> ATP + glycerone  (intracellular)
   Genes: CLS_12830 or CLS_12840

3. ATP:D-fructose-6-phosphate 1-phosphotransferase, EC 2.7.1.11
   H(+) + D-fructofuranose 1,6-bisphosphate(4-) + ADP <-> ATP + beta-D-fructofuranose 6-phosphate(2-)  (intracellular)
   Genes: CLS_01060 or CLS_15840 or CLS_19910

4. D-Fructose-1,6-bisphosphate 1-phosphohydrolase, EC 3.1.3.11
   H2O + D-fructofuranose 1,6-bisphosphate(4-) <-> beta-D-fructofuranose 6-phosphate(2-) + phosphate  (intracellular)
   Genes: CLS_01060 or CLS_15840 or CLS_19910

5. 3-Phosphoserine:2-oxoglutarate aminotransferase, EC 2.6.1.52
   2-oxoglutarate + O-phospho-L-serine <-> 3-phospho-hydroxypyruvate + L-glutamate  (intracellular)
   Genes: CLS_14100

6. 3-Phospho-D-glycerate:NAD+ 2-oxidoreductase, EC 1.1.1.95
   H(+) + NADH(2-) + 3-phospho-hydroxypyruvate <-> 3-phospho-D-glycerate + NAD(+)  (intracellular)
   Genes: CLS_00480 or CLS_13000 or CLS_14110 or CLS_16040

7. 2-Phospho-D-glycerate 2,3-phosphomutase, EC 5.4.2.1, 5.4.2.4
   3-phospho-D-glycerate <-> 2-phospho-D-glycerate  (intracellular)
   Genes: CLS_22900 or CLS_28970

8. 2-phospho-D-glycerate hydro-lyase (phosphoenolpyruvate-forming), EC 4.2.1.11
   H2O + phosphoenolpyruvate <-> 2-phospho-D-glycerate  (intracellular)
   Genes: CLS_28240

9. O-phospho-L-serine phosphohydrolase, EC 3.1.3.2, 3.1.3.26, 3.1.3.3, 3.1.3.8
   H2O + O-phospho-L-serine <-> L-serine + phosphate  (intracellular)
   Genes: CLS_33640

10. acetyl-CoA:phosphate acetyltransferase, EC 2.3.1.8
   CoA + acetyl phosphate(2-) <-> acetyl-CoA(4-) + phosphate  (intracellular)
   Genes: CLS_23730 or CLS_27760

11. pyruvate:ferredoxin 2-oxidoreductase (CoA-acetylating), EC 1.2.7.-, 1.2.7.1
   H(+) + CO(2) + reduced ferredoxin + acetyl-CoA(4-) <-> CoA + oxidized ferredoxin + pyruvate  (intracellular)
   Genes: CLS_24140 or CLS_03180 or CLS_16220 or CLS_23620

12. ATP:pyruvate,water phosphotransferase, EC 2.7.9.2
   H2O + pyruvate + ATP <-> 2 H(+) + AMP + phosphoenolpyruvate + phosphate  (intracellular)
   Genes: CLS_04310

13. phosphate:oxaloacetate carboxy-lyase (adding phosphate;phosphoenolpyruvate-forming), EC 4.1.1.31
   H(+) + oxaloacetate + phosphate <-> CO(2) + H2O + phosphoenolpyruvate  (intracellular)
   Genes: CLS_03950

14. ATP:acetate phosphotransferase, EC 2.7.2.1, 2.7.2.15
   acetyl phosphate(2-) + ADP <-> acetate + ATP  (intracellular)
   Genes: CLS_27750